Organism: Pelolinea submarina. Proteins placed by automatic annotation (unreviewed entries).

Sub-pathway: (S)-dihydroorotate from bicarbonate
Step 1 of 3: carbamoyl-phosphate synthase (glutamine-hydrolyzing) (EC 6.3.5.5); glutaminase (EC 3.5.1.2). Genes: carA (DFR64_3126, A0A347ZPI1)
  hydrogencarbonate + L-glutamine + 2 ATP + H2O = carbamoyl phosphate + L-glutamate + 2 ADP + phosphate + 2 H(+) [RHEA:18633]
  L-glutamine + H2O = L-glutamate + NH4(+) [RHEA:15889]
Step 1 of 3: carbamoyl-phosphate synthase (glutamine-hydrolyzing) (EC 6.3.5.5); carbamoyl-phosphate synthase (ammonia) (EC 6.3.4.16). Genes: carB (DFR64_3125, A0A347ZPI2)
  hydrogencarbonate + L-glutamine + 2 ATP + H2O = carbamoyl phosphate + L-glutamate + 2 ADP + phosphate + 2 H(+) [RHEA:18633]
  hydrogencarbonate + NH4(+) + 2 ATP = carbamoyl phosphate + 2 ADP + phosphate + 2 H(+) [RHEA:18029]
Step 2 of 3: aspartate carbamoyltransferase (EC 2.1.3.2). Genes: DFR64_0304 (A0A347ZUI6), pyrB (DFR64_0099, A0A347ZV37)
  carbamoyl phosphate + L-aspartate = N-carbamoyl-L-aspartate + phosphate + H(+) [RHEA:20013]

Sub-pathway: UMP from orotate
Step 2 of 2: orotidine-5'-phosphate decarboxylase (EC 4.1.1.23); orotate phosphoribosyltransferase (EC 2.4.2.10). Genes: pyrE (DFR64_0100, A0A347ZV36)
  orotidine 5'-phosphate + H(+) = UMP + CO2 [RHEA:11596]
  orotidine 5'-phosphate + diphosphate = orotate + 5-phospho-alpha-D-ribose 1-diphosphate [RHEA:10380]

Not placed at a step:
Member. Genes: pyrD (DFR64_0101, A0A347ZV35)
  (S)-dihydroorotate + A = orotate + AH2 [RHEA:18073]
Other members. Genes: DFR64_2638 (A0A347ZQ83)

Pathway: UMP biosynthesis via de novo pathway (pyrimidine metabolism) in Pelolinea submarina.
